L-homocysteine biosynthesis in Acinetobacter rongchengensis

Class: Amino-acid biosynthesis. Proteins placed by automatic annotation (unreviewed entries).

Sub-pathway: L-homocysteine from S-adenosyl-L-homocysteine
Step 1 of 1: adenosylhomocysteinase (EC 3.13.2.1). Genes: ahcY (D7V20_07160, A0A3A8EV90)
  S-adenosyl-L-homocysteine + H2O = L-homocysteine + adenosine [RHEA:21708]
